Organism: Brachybacterium faecium DSM 4810. Proteins placed by automatic annotation (unreviewed entries).

Sub-pathway: AMP from ADP
Step 1 of 1: adenylate kinase (EC 2.7.4.3). Genes: adk (Bfae_23590, C7MFD4)
  AMP + ATP = 2 ADP [RHEA:12973]

Sub-pathway: AMP from adenine
Step 1 of 1: adenine phosphoribosyltransferase (EC 2.4.2.7). Genes: apt (Bfae_14000, C7MCC4)
  AMP + diphosphate = 5-phospho-alpha-D-ribose 1-diphosphate + adenine [RHEA:16609]

Pathway: AMP biosynthesis via salvage pathway (purine metabolism) in Brachybacterium faecium DSM 4810.
